EMBL GEMs Lysinibacillus sinduriensis BLB 1 JCM 15800: Glyoxylate Metabolism
Organism: Lysinibacillus sinduriensis BLB 1 JCM 15800
3 reactions and 2 genes.
The model file names no subsystems; reactions are grouped by the subsystem or pathway that their identifiers have in BiGG, VMH, KEGG or MetaCyc, so a group may be only a fragment of its pathway.

reaction | equation | compartment | EC | gene rule | PMID
Glycerate kinase | ATP + (R)-Glycerate => 3-Phospho-D-glycerate + ADP + H+ | cytosol | 2.7.1.31 | WP_036201167.1 | -
Glycolate dehydrogenase (NAD) | Glyoxylate + H+ + NADH => Glycolate + NAD+ | cytosol | 1.1.1.79 | WP_036203918.1 | -
Glycolate dehydrogenase (NADP) | Glyoxylate + H+ + NADPH => Glycolate + NADP+ | cytosol | 1.1.1.79 | WP_036203918.1 | -

Genes: WP_036201167.1, WP_036203918.1